XMP biosynthesis via de novo pathway in Microterricola viridarii

Class: Purine metabolism. Proteins placed by automatic annotation (unreviewed entries).

Sub-pathway: XMP from IMP
Step 1 of 1: IMP dehydrogenase (EC 1.1.1.205). Genes: guaB (AWU67_01275, A0A0Y0N5J3), guaB (SAMN04489834_1032, A0A1H1Q8K9)
  IMP + NAD(+) + H2O = XMP + NADH + H(+) [RHEA:11708]
